Organism: Thermophilibacter immobilis. Proteins placed by automatic annotation (unreviewed entries).

Sub-pathway: glycine from L-serine
Step 1 of 1: glycine hydroxymethyltransferase (EC 2.1.2.1). Genes: glyA (INP52_00615, A0A7S7M8M7)
  (6R)-5,10-methylene-5,6,7,8-tetrahydrofolate + glycine + H2O = (6S)-5,6,7,8-tetrahydrofolate + L-serine [RHEA:15481]

Pathway: glycine biosynthesis (amino-acid biosynthesis) in Thermophilibacter immobilis.
